# EGFR tyrosine kinase inhibitor resistance - Bos taurus (cow)
KEGG pathway bta01521
Organism: Bos taurus (cow) (Eukaryotes > Animals > Mammals > Artiodactyla)
Genes are placed on KEGG's reference pathway by orthology. The organism may not use every step.
Class: Human Diseases > Drug resistance: antineoplastic

EGFR is a tyrosine kinase that participates in the regulation of cellular homeostasis. EGFR also serves as a stimulus for cancer growth. EGFR gene mutations and protein overexpression, both of which activate down- stream pathways, are associated with cancers, especially lung cancer. Several tyrosine kinase inhibitor (TKI) therapies against EGFR are currently administered and are initially effective in cancer patients who have EGFR mutations or aberrant activation of EGFR. However, the development of TKI resistance is common and results in the recurrence of tumors. Studies over the last decade have identified mechanisms that drive resistance to EGFR TKI treatment. Most outstanding mechanisms are: the secondary EGFR mutation (T790M), activation of alternative pathways (c-Met, HGF, AXL), aberrance of the downstream pathways (K-RAS mutations, loss of PTEN), impairment of the EGFR-TKIs-mediated apoptosis pathway (BCL2-like 11/BIM deletion polymorphism), histologic transformation, etc.

[Interactions and regulation (reference wiring, genes placed by orthology)]
  Key: -> activation, -| inhibition, => induced expression, =| repressed expression, --- binding, -+- dissociation, ..> indirect effect, -/- lost interaction, ... state change.
  EGF -> EGFR; the complex of ERBB2 + EGFR; the complex of EGFR + ERBB3
  the complex of ERBB2 + EGFR -> JAK1/JAK2; SRC; GAB1; PLCG1/PLCG2; SHC1 group (SHC1, SHC3, SHC4, SHC2)
  SRC -> STAT3 (phosphorylation)
  JAK1/JAK2 -> STAT3 (phosphorylation)
  STAT3 --- STAT3
  GAB1 -> PIK3CA group (PIK3CA, PIK3CD, PIK3CB, PIK3CG, PIK3R1, PIK3R2, PIK3R3, PIK3R5)
  PIK3CA group -> Phosphatidylinositol-3,4,5-trisphosphate
  Phosphatidylinositol-3,4,5-trisphosphate -> AKT3/AKT1/AKT2
  AKT3/AKT1/AKT2 -> MTOR (phosphorylation)
  AKT3/AKT1/AKT2 -| BAD; GSK3B; FOXO3 (phosphorylation)
  FOXO3 => BCL2L11
  MTOR -> RPS6KB1/RPS6KB2 (phosphorylation)
  MTOR -| EIF4EBP1 (phosphorylation)
  RPS6KB1/RPS6KB2 -> RPS6/784521 [RP-S6e]
  EIF4EBP1 -| EIF4E/EIF4E2/EIF4E1B
  SHC1 group -> GRB2
  GRB2 -> SOS2/SOS1
  SOS2/SOS1 -> HRAS group (HRAS, KRAS, NRAS, 100847184 [HRAS])
  HRAS group -> BRAF/RAF1/ARAF
  BRAF/RAF1/ARAF -> MAP2K1/MAP2K2/101905399 [MAP2K1] (phosphorylation)
  MAP2K1/MAP2K2/101905399 [MAP2K1] -> MAPK1/MAPK3 (phosphorylation)
  MAPK1/MAPK3 -| BCL2L11 (phosphorylation)
  BCL2L11 -> BAX
  BCL2L11 -| BCL2L1; BCL2
  BCL2L1 -| BAX
  BCL2 -| BAX
  PLCG1/PLCG2 -> Diacylglycerol
  Diacylglycerol -> PRKCA/PRKCB/PRKCG
  PRKCA/PRKCB/PRKCG -> BRAF/RAF1/ARAF (indirect effect)
  EGFR -> JAK1/JAK2; SRC; GAB1; PLCG1/PLCG2; SHC1 group
  the complex of EGFR + ERBB3 -> JAK1/JAK2; SRC; GAB1; PLCG1/PLCG2; SHC1 group
  TGFA -> EGFR; the complex of ERBB2 + EGFR; the complex of EGFR + ERBB3
  Gefitinib (JP19/USAN/INN) -| EGFR (missing interaction)
  Erlotinib (INN) -| EGFR (missing interaction)
  NRG1/NRG2 -> the complex of EGFR + ERBB3; the complex of ERBB3 + ERBB2
  the complex of ERBB3 + ERBB2 -> JAK1/JAK2; SRC; GAB1; PLCG1/PLCG2; SHC1 group
  PTEN -| Phosphatidylinositol-3,4,5-trisphosphate (missing interaction)
  HGF -> the complex of MET + ERBB3; MET
  MET -> ERBB3 (phosphorylation)
  MET -> JAK1/JAK2; SRC; GAB1; PLCG1/PLCG2; SHC1 group
  the complex of MET + ERBB3 -> JAK1/JAK2; SRC; GAB1; PLCG1/PLCG2; SHC1 group
  IGF1 -> IGF1R
  IGF1R -> JAK1/JAK2; SRC; GAB1; PLCG1/PLCG2; SHC1 group
  VEGFA -> KDR
  KDR -> JAK1/JAK2; SRC; GAB1; PLCG1/PLCG2; SHC1 group
  PDGFA group (PDGFA, PDGFB, PDGFD, PDGFC) -> PDGFRA/PDGFRB
  PDGFRA/PDGFRB -> JAK1/JAK2; SRC; GAB1; PLCG1/PLCG2; SHC1 group
  NF1 -| HRAS group (missing interaction)
  FGF2 -> FGFR2/FGFR3
  FGFR2/FGFR3 -> JAK1/JAK2; SRC; GAB1; PLCG1/PLCG2; SHC1 group
  GAS6 -> AXL
  AXL -> JAK1/JAK2; SRC; GAB1; PLCG1/PLCG2; SHC1 group
  IL6 -> IL6R
  IL6R -> JAK1/JAK2; SRC; GAB1; PLCG1/PLCG2; SHC1 group

[Genes]
  PIK3CA (282306): phosphatidylinositol 4,5-bisphosphate 3-kinase catalytic subunit alpha isoform [K00922; EC 2.7.1.153]
  PIK3CD (504531): phosphatidylinositol 4,5-bisphosphate 3-kinase catalytic subunit delta isoform [K00922; EC 2.7.1.153]
  PIK3CB (517948): phosphatidylinositol 4,5-bisphosphate 3-kinase catalytic subunit beta isoform [K00922; EC 2.7.1.153]
  PIK3CG (530001): phosphatidylinositol 4,5-bisphosphate 3-kinase catalytic subunit gamma isoform [K00922; EC 2.7.1.153]
  PTEN (540786): phosphatidylinositol 3,4,5-trisphosphate 3-phosphatase and dual-specificity protein phosphatase PTEN [K01110; EC 3.1.3.16, 3.1.3.48, 3.1.3.67]
  PLCG1 (281987): 1-phosphatidylinositol 4,5-bisphosphate phosphodiesterase gamma-1 [K01116; EC 3.1.4.11]
  BAD (615013): bcl2-associated agonist of cell death [K02158]
  BAX (280730): apoptosis regulator BAX [K02159]
  BCL2 (281020): apoptosis regulator Bcl-2 [K02161]
  PIK3R1 (282307): phosphatidylinositol 3-kinase regulatory subunit alpha [K02649]
  PIK3R2 (282308): phosphatidylinositol 3-kinase regulatory subunit beta [K02649]
  PIK3R3 (286865): phosphatidylinositol 3-kinase regulatory subunit gamma [K02649]
  PIK3R5 (614838): phosphoinositide 3-kinase regulatory subunit 5 isoform X3 [K02649]
  PRKCA (282001): protein kinase C alpha type [K02677; EC 2.7.11.13]
  HRAS (100298939): GTPase HRas isoform 1 [K02833]
  100847184: GTPase HRas-like [K02833]
  784521: small ribosomal subunit protein eS6-like [K02991]
  RPS6 (787914): small ribosomal subunit protein eS6 [K02991]
  GSK3B (790875): glycogen synthase kinase-3 beta [K03083; EC 2.7.11.26]
  SOS2 (100138040): son of sevenless homolog 2 [K03099]
  SOS1 (537682): son of sevenless homolog 1 isoform X1 [K03099]
  EIF4E (281751): eukaryotic translation initiation factor 4E [K03259]
  EIF4E2 (519920): eukaryotic translation initiation factor 4E type 2 isoform 1 [K03259]
  EIF4E1B (614570): LOW QUALITY PROTEIN: eukaryotic translation initiation factor 4E type 1B [K03259]
  EGF (530315): LOW QUALITY PROTEIN: pro-epidermal growth factor [K04357]
  PDGFA (505908): platelet-derived growth factor subunit A precursor [K04359]
  EGFR (407217): epidermal growth factor receptor [K04361; EC 2.7.10.1]
  PDGFRA (282301): platelet-derived growth factor receptor alpha precursor [K04363; EC 2.7.10.1]
  GRB2 (535298): growth factor receptor-bound protein 2 [K04364]
  BRAF (536051): serine/threonine-protein kinase B-raf isoform X9 [K04365; EC 2.7.11.1]
  RAF1 (521196): RAF proto-oncogene serine/threonine-protein kinase [K04366; EC 2.7.11.1]
  101905399: LOW QUALITY PROTEIN: dual specificity mitogen-activated protein kinase kinase 1-like [K04368; EC 2.7.12.2]
  MAP2K1 (533199): dual specificity mitogen-activated protein kinase kinase 1 [K04368; EC 2.7.12.2]
  MAP2K2 (510434): dual specificity mitogen-activated protein kinase kinase 2 [K04369; EC 2.7.12.2]
  MAPK1 (327672): mitogen-activated protein kinase 1 [K04371; EC 2.7.11.24]
  MAPK3 (531391): mitogen-activated protein kinase 3 [K04371; EC 2.7.11.24]
  JAK2 (525246): tyrosine-protein kinase JAK2 isoform X1 [K04447; EC 2.7.10.2]
  AKT3 (100137872): RAC-gamma serine/threonine-protein kinase [K04456; EC 2.7.11.1]
  AKT1 (280991): RAC-alpha serine/threonine-protein kinase [K04456; EC 2.7.11.1]
  AKT2 (534923): RAC-beta serine/threonine-protein kinase [K04456; EC 2.7.11.1]
  BCL2L1 (282152): bcl-2-like protein 1 [K04570]
  RPS6KB1 (404181): ribosomal protein S6 kinase beta-1 [K04688; EC 2.7.11.1]
  RPS6KB2 (506083): ribosomal protein S6 kinase beta-2 [K04688; EC 2.7.11.1]
  STAT3 (508541): signal transducer and activator of transcription 3 [K04692]
  IL6R (507359): interleukin-6 receptor subunit alpha precursor [K05055]
  ERBB2 (505709): receptor tyrosine-protein kinase erbB-2 precursor [K05083; EC 2.7.10.1]
  ERBB3 (785655): receptor tyrosine-protein kinase erbB-3 precursor [K05084; EC 2.7.10.1]
  IGF1R (281848): insulin-like growth factor 1 receptor precursor [K05087; EC 2.7.10.1]
  PDGFRB (527165): platelet-derived growth factor receptor beta precursor [K05089; EC 2.7.10.1]
  FGFR2 (404193): fibroblast growth factor receptor 2 [K05093; EC 2.7.10.1]
  FGFR3 (281769): fibroblast growth factor receptor 3 precursor [K05094; EC 2.7.10.1]
  KDR (407170): vascular endothelial growth factor receptor 2 precursor [K05098; EC 2.7.10.1]
  MET (280855): hepatocyte growth factor receptor precursor [K05099; EC 2.7.10.1]
  AXL (516598): tyrosine-protein kinase receptor UFO isoform X1 [K05115; EC 2.7.10.1]
  IL6 (280826): interleukin-6 precursor [K05405]
  VEGFA (281572): vascular endothelial growth factor A isoform 3 precursor [K05448]
  PDGFD (525931): platelet-derived growth factor D [K05450]
  PDGFC (613787): platelet-derived growth factor C isoform X1 [K05450]
  NRG1 (281361): neuregulin 1 [K05455]
  NRG2 (783452): neuregulin 2 [K05456]
  IGF1 (281239): insulin-like growth factor I preproprotein [K05459]
  HGF (282879): hepatocyte growth factor precursor [K05460]
  GAS6 (504526): growth arrest-specific 6 [K05464]
  SRC (535742): proto-oncogene tyrosine-protein kinase Src [K05704; EC 2.7.10.2]
  PLCG2 (100337091): 1-phosphatidylinositol 4,5-bisphosphate phosphodiesterase gamma-2 [K05859; EC 3.1.4.11]
  SHC1 (507196): SHC-transforming protein 1 isoform b [K06279]
  SHC3 (512696): SHC-transforming protein 3 isoform X3 [K06279, K17448]
  SHC4 (524734): SHC-transforming protein 4 [K06279, K17449]
  SHC2 (533455): SHC-transforming protein 2 [K06279, K17447]
  MTOR (100139219): serine/threonine-protein kinase mTOR [K07203; EC 2.7.11.1]
  EIF4EBP1 (509613): eukaryotic translation initiation factor 4E-binding protein 1 [K07205]
  KRAS (541140): GTPase KRas [K07827]
  NRAS (506322): GTPase NRas [K07828]
  NF1 (280877): neurofibromin isoform 1 [K08052]
  TGFA (540388): protransforming growth factor alpha isoform X1 [K08774]
  ARAF (540421): serine/threonine-protein kinase A-Raf [K08845; EC 2.7.11.1]
  FOXO3 (535530): forkhead box protein O3 [K09408]
  GAB1 (540085): GRB2-associated-binding protein 1 [K09593]
  JAK1 (537201): tyrosine-protein kinase JAK1 [K11217; EC 2.7.10.2]
  BCL2L11 (507390): bcl-2-like protein 11 [K16341]
  PDGFB (540106): platelet-derived growth factor subunit B precursor [K17386]
  FGF2 (281161): fibroblast growth factor 2 precursor [K18497]
  PRKCB (282325): protein kinase C beta type [K19662; EC 2.7.11.13]
  PRKCG (282002): protein kinase C gamma type [K19663; EC 2.7.11.13]
